Spermidine biosynthesis in Rhodanobacter spathiphylli B39

Class: Amine and polyamine biosynthesis. Proteins placed by automatic annotation (unreviewed entries).

Sub-pathway: spermidine from putrescine
Step 1 of 1: spermidine synthase (EC 2.5.1.16). Genes: speE (UU7_16932, I4VPN7)
  S-adenosyl 3-(methylsulfanyl)propylamine + putrescine = S-methyl-5'-thioadenosine + spermidine + H(+) [RHEA:12721]
